# Nucleocytoplasmic transport - Tetrahymena thermophila
KEGG pathway tet03013
Organism: Tetrahymena thermophila (Eukaryotes > Protists > Alveolates > Ciliates)
Projected from a reference pathway through KEGG orthologs, so not all of it need apply to this organism.
Class: Genetic Information Processing > Translation

Genes:
- TTHERM_00392950: DEAD/DEAH-box helicase [K18655; EC 5.6.2.7]
- TTHERM_01106220: mRNA export factor, putative [K14298]
- TTHERM_01217200: poly(A)+ RNA export protein [K14298]
- TTHERM_000293459: nucleoporin, putative [K14297]
- TTHERM_00071070: nucleoporin, putative [K14297]
- TTHERM_00766430: Ran GTPase-activating protein [K14319]
- TTHERM_00347960: ubiquitin-conjugating enzyme [K10577]
- TTHERM_00522720: ubiquitin-conjugating enzyme [K10577]
- TTHERM_01053020: ubiquitin-conjugating enzyme [K10577]
- TTHERM_00243960: transmembrane protein, putative [K14303]
- TTHERM_00194320: protein transporter SEC13 [K14004]
- TTHERM_00954180: nucleoporin, putative [K14299]
- TTHERM_00101160: nucleoporin, putative [K14314]
- TTHERM_00091770: transmembrane protein, putative [K20724]
- TTHERM_00295520: armadillo/beta-catenin repeat protein [K23583]
- TTHERM_00703970: importin subunit alpha, putative [K23583]
- TTHERM_00013590: hypothetical protein [K15042]
- TTHERM_00048830: importin subunit alpha, putative [K15042]
- TTHERM_00079000: importin subunit alpha, putative [K15042]
- TTHERM_00161640: importin subunit alpha, putative [K15042]
- TTHERM_00185260: importin subunit alpha, putative [K15042]
- TTHERM_00295620: armadillo/beta-catenin-like repeat protein [K15042]
- TTHERM_00300130: hypothetical protein [K15042]
- TTHERM_00335950: importin subunit alpha, putative [K15042]
- TTHERM_00591640: hypothetical protein [K15042]
- TTHERM_00592800: importin subunit alpha [K15042]
- TTHERM_00621200: armadillo/beta-catenin repeat protein [K15042]
- TTHERM_01016220: importin subunit alpha [K15042]
- TTHERM_00013110: importin-beta amine-terminal domain protein [K14293]
- TTHERM_00527110: importin-beta amine-terminal domain protein [K18752]
- TTHERM_00600700: hypothetical protein [K15436]
- TTHERM_00616590: hypothetical protein [K15436]
- TTHERM_00548140: karyopherin, putative [K20221]
- TTHERM_00043860: importin, putative [K20222]
- TTHERM_00105150: Kap beta 3 protein, putative [K20222]
- TTHERM_00550700: importin protein [K20222]
- TTHERM_00371110: hypothetical protein [K20223]
- TTHERM_00579319: hypothetical protein [K20223]
- TTHERM_00591660: importin-beta amine-terminal domain protein [K20223]
- TTHERM_00962200: importin-beta amine-terminal domain protein [K20223]
- TTHERM_00770760: importin-beta amine-terminal domain protein [K20224]
- TTHERM_00420740: mRNA capping enzyme [K13151]
- TTHERM_00013480: hypothetical protein [K14290]
- TTHERM_00048940: CRM1 carboxy-terminal protein [K14290]
- TTHERM_00276060: CAS/CSE protein, carboxy-terminal protein [K18423]
- TTHERM_00290730: hypothetical protein [K18460]
- TTHERM_00565580: exportin-7 protein, putative [K18460]
- TTHERM_00023980: GTP-binding nuclear protein Ran-1 [K07936]
- TTHERM_000833689: ADP-ribosylation factor family protein [K07936]
- TTHERM_00353350: translation elongation factor EF-1alpha [K03231]
- TTHERM_00586740: translation elongation factor Tu protein [K03231]
- TTHERM_00655750: translation elongation factor Tu protein [K03231]
- TTHERM_00655820: translation elongation factor EF-1alpha [K03231]
- TTHERM_00660469: translation elongation factor EF-1alpha [K03231]
- TTHERM_00660470: translation elongation factor EF-1alpha [K03231]
- TTHERM_00404240: MIF4G domain protein [K12882]
- TTHERM_00471730: nuclear cap-binding protein subunit 2 [K12883]
- TTHERM_00470530: 60S ribosomal export protein NMD3, putative [K07562]
- TTHERM_00112770: RNA recognition motif protein [K12876]
- TTHERM_000476709: mago nashi family, integral exon junction complex protein [K12877]
- TTHERM_00220750: DEAD-box ATP-dependent RNA helicase [K13025; EC 5.6.2.7]
- TTHERM_00469050: Sin3 associated protein (SAP18) protein [K14324]
- TTHERM_00726300: phage head-tail adaptor family protein, putative [K14326; EC 5.6.2.5, 5.6.2.3]
- TTHERM_00442760: MIF4G domain protein [K14327]
- TTHERM_00469380: DEAD/DEAH-box helicase [K12812; EC 5.6.2.7]
- TTHERM_000030229: PWI domain protein [K13171]
- TTHERM_00030230: PWI domain protein [K13171]
- TTHERM_00047560: transcription factor/nuclear export subunit protein [K12879]
- TTHERM_00462840: eukaryotic translation initiation factor eIF2A [K12880]
